# Purine metabolism - Paenimyroides aestuarii
KEGG pathway paae00230
Organism: Paenimyroides aestuarii (Prokaryotes > Bacteria > Bacteroidota > Paenimyroides)
The steps and any description are KEGG's general ones. This genome's genes are matched to them by orthology.
Class: Metabolism > Nucleotide metabolism

De novo purine biosynthesis, PRPP + glutamine => IMP (module M00048, complete in this genome):
1) 5-Phospho-alpha-D-ribose 1-diphosphate + L-Glutamine => 5-Phosphoribosylamine. 5-Phosphoribosylamine + Diphosphate + L-Glutamate <=> L-Glutamine + 5-Phospho-alpha-D-ribose 1-diphosphate + H2O (R01072, EC 2.4.2.14). Catalysed by amidophosphoribosyltransferase: NPX36_06115.
2) 5-Phosphoribosylamine => 5'-Phosphoribosylglycinamide. ATP + 5-Phosphoribosylamine + Glycine <=> ADP + Orthophosphate + 5'-Phosphoribosylglycinamide (R04144, EC 6.3.4.13). Catalysed by phosphoribosylamine---glycine ligase: purD (NPX36_05695).
3) 5'-Phosphoribosylglycinamide => 5'-Phosphoribosyl-N-formylglycinamide. 10-Formyltetrahydrofolate + 5'-Phosphoribosylglycinamide <=> Tetrahydrofolate + 5'-Phosphoribosyl-N-formylglycinamide (R04325, EC 2.1.2.2). Catalysed by phosphoribosylglycinamide formyltransferase 1: NPX36_06095.
4) 5'-Phosphoribosyl-N-formylglycinamide => 2-(Formamido)-N1-(5'-phosphoribosyl)acetamidine. ATP + 5'-Phosphoribosyl-N-formylglycinamide + L-Glutamine + H2O <=> ADP + Orthophosphate + 2-(Formamido)-N1-(5'-phosphoribosyl)acetamidine + L-Glutamate (R04463, EC 6.3.5.3). Catalysed by phosphoribosylformylglycinamidine synthase: purL (NPX36_09770).
5) 2-(Formamido)-N1-(5'-phosphoribosyl)acetamidine => Aminoimidazole ribotide. ATP + 2-(Formamido)-N1-(5'-phosphoribosyl)acetamidine <=> ADP + Orthophosphate + Aminoimidazole ribotide (R04208, EC 6.3.3.1). Catalysed by phosphoribosylformylglycinamidine cyclo-ligase: NPX36_11845.
6) Aminoimidazole ribotide => 5-Carboxyamino-1-(5-phospho-D-ribosyl)imidazole. ATP + Aminoimidazole ribotide + HCO3- <=> ADP + Orthophosphate + 5-Carboxyamino-1-(5-phospho-D-ribosyl)imidazole (R07404, EC 6.3.4.18). Catalysed by 5-(carboxyamino)imidazole ribonucleotide synthase: NPX36_07590.
7) 5-Carboxyamino-1-(5-phospho-D-ribosyl)imidazole <=> 1-(5-Phospho-D-ribosyl)-5-amino-4-imidazolecarboxylate (R07405, EC 5.4.99.18). Catalysed by 5-(carboxyamino)imidazole ribonucleotide mutase: purE (NPX36_07565).
8) 1-(5-Phospho-D-ribosyl)-5-amino-4-imidazolecarboxylate <=> 1-(5'-Phosphoribosyl)-5-amino-4-(N-succinocarboxamide)-imidazole. ATP + 1-(5-Phospho-D-ribosyl)-5-amino-4-imidazolecarboxylate + L-Aspartate <=> ADP + Orthophosphate + 1-(5'-Phosphoribosyl)-5-amino-4-(N-succinocarboxamide)-imidazole (R04591, EC 6.3.2.6). Catalysed by phosphoribosylaminoimidazole-succinocarboxamide synthase: NPX36_12090.
9) 1-(5'-Phosphoribosyl)-5-amino-4-(N-succinocarboxamide)-imidazole <=> 1-(5'-Phosphoribosyl)-5-amino-4-imidazolecarboxamide. 1-(5'-Phosphoribosyl)-5-amino-4-(N-succinocarboxamide)-imidazole <=> Fumarate + 1-(5'-Phosphoribosyl)-5-amino-4-imidazolecarboxamide (R04559, EC 4.3.2.2). Catalysed by adenylosuccinate lyase: purB (NPX36_12880).
10) 1-(5'-Phosphoribosyl)-5-amino-4-imidazolecarboxamide => 1-(5'-Phosphoribosyl)-5-formamido-4-imidazolecarboxamide. 10-Formyltetrahydrofolate + 1-(5'-Phosphoribosyl)-5-amino-4-imidazolecarboxamide <=> Tetrahydrofolate + 1-(5'-Phosphoribosyl)-5-formamido-4-imidazolecarboxamide (R04560, EC 2.1.2.3). Catalysed by phosphoribosylaminoimidazolecarboxamide formyltransferase / IMP cyclohydrolase: purH (NPX36_13875).
11) 1-(5'-Phosphoribosyl)-5-formamido-4-imidazolecarboxamide <=> IMP. IMP + H2O <=> 1-(5'-Phosphoribosyl)-5-formamido-4-imidazolecarboxamide (R01127, EC 3.5.4.10). Catalysed by phosphoribosylaminoimidazolecarboxamide formyltransferase / IMP cyclohydrolase: purH.

Guanine ribonucleotide biosynthesis, IMP => GDP,GTP (module M00050, complete in this genome):
1) IMP => Xanthosine 5'-phosphate. IMP + NAD+ + H2O <=> Xanthosine 5'-phosphate + NADH + H+ (R01130, EC 1.1.1.205). Catalysed by IMP dehydrogenase: guaB (NPX36_08820).
2) Xanthosine 5'-phosphate => GMP. ATP + Xanthosine 5'-phosphate + Ammonia <=> AMP + Diphosphate + GMP (R01230, EC 6.3.5.2). Catalysed by GMP synthase (glutamine-hydrolysing): guaA (NPX36_11390). Alternatively: ATP + Xanthosine 5'-phosphate + L-Glutamine + H2O <=> AMP + Diphosphate + GMP + L-Glutamate (R01231, EC 6.3.5.2). Catalysed by GMP synthase (glutamine-hydrolysing): guaA.
3) GMP <=> GDP. ATP + GMP <=> ADP + GDP (R00332, EC 2.7.4.8). Catalysed by guanylate kinase: gmk (NPX36_05520).
4) GDP <=> GTP. ATP + GDP <=> ADP + GTP (R00330, EC 2.7.4.6). Catalysed by nucleoside-diphosphate kinase: NPX36_08570.

Adenine ribonucleotide biosynthesis, IMP => ADP,ATP (module M00049, complete in this genome):
1) IMP => N6-(1,2-Dicarboxyethyl)-AMP. GTP + IMP + L-Aspartate <=> GDP + Orthophosphate + N6-(1,2-Dicarboxyethyl)-AMP (R01135, EC 6.3.4.4). Catalysed by adenylosuccinate synthase: NPX36_12480.
2) N6-(1,2-Dicarboxyethyl)-AMP => AMP. N6-(1,2-Dicarboxyethyl)-AMP <=> Fumarate + AMP (R01083, EC 4.3.2.2). Catalysed by adenylosuccinate lyase: purB.
3) AMP <=> ADP. ATP + AMP <=> 2 ADP (R00127, EC 2.7.4.3). Catalysed by adenylate kinase: NPX36_07610.
4) ADP <=> ATP. ATP + NDP <=> ADP + Nucleoside triphosphate (R00331, EC 2.7.4.6). Catalysed by nucleoside-diphosphate kinase: NPX36_08570.

Deoxyribonucleotide biosynthesis, ADP/GDP/CDP/UDP => dATP/dGTP/dCTP/dUTP (module M00053, complete in this genome):
1) ADP => dADP. dADP + Thioredoxin disulfide + H2O <=> Thioredoxin + ADP (R02017, EC 1.17.4.1). Catalysed by ribonucleoside-diphosphate reductase alpha chain: NPX36_09615, NPX36_09625; ribonucleoside-diphosphate reductase beta chain: NPX36_09620.
2) dADP <=> dATP. ATP + dADP <=> ADP + dATP (R01137, EC 2.7.4.6). Catalysed by nucleoside-diphosphate kinase: NPX36_08570.
3) New starting compound: GDP => dGDP. dGDP + Thioredoxin disulfide + H2O <=> GDP + Thioredoxin (R02019, EC 1.17.4.1). Catalysed by ribonucleoside-diphosphate reductase alpha chain: NPX36_09615, NPX36_09625; ribonucleoside-diphosphate reductase beta chain: NPX36_09620.
4) dGDP <=> dGTP. ATP + dGDP <=> ADP + dGTP (R01857, EC 2.7.4.6). Catalysed by nucleoside-diphosphate kinase: NPX36_08570.
5) New starting compound: CDP => dCDP. dCDP + Thioredoxin disulfide + H2O <=> Thioredoxin + CDP (R02024, EC 1.17.4.1). Catalysed by ribonucleoside-diphosphate reductase alpha chain: NPX36_09615, NPX36_09625; ribonucleoside-diphosphate reductase beta chain: NPX36_09620.
6) dCDP => dCTP. ATP + dCDP <=> ADP + dCTP (R02326, EC 2.7.4.6). Catalysed by nucleoside-diphosphate kinase: NPX36_08570.
7) New starting compound: UDP => dUDP. dUDP + Thioredoxin disulfide + H2O <=> Thioredoxin + UDP (R02018, EC 1.17.4.1). Catalysed by ribonucleoside-diphosphate reductase alpha chain: NPX36_09615, NPX36_09625; ribonucleoside-diphosphate reductase beta chain: NPX36_09620.
8) dUDP => dUTP. ATP + dUDP <=> ADP + dUTP (R02331, EC 2.7.4.6). Catalysed by nucleoside-diphosphate kinase: NPX36_08570.

Further reactions:
- IMP => Inosine. IMP + H2O <=> Inosine + Orthophosphate (R01126, EC 3.1.3.5). Catalysed by 5'-nucleotidase: NPX36_13845; 5'/3'-nucleotidase: surE (NPX36_08720).
- AMP => Adenosine. AMP + H2O <=> Adenosine + Orthophosphate (R00183, EC 3.1.3.5). Catalysed by 5'-nucleotidase: NPX36_13845; 5'/3'-nucleotidase: surE.
- GMP => Guanosine. GMP + H2O <=> Guanosine + Orthophosphate (R01227, EC 3.1.3.5). Catalysed by 5'-nucleotidase: NPX36_13845; 5'/3'-nucleotidase: surE.
- D-Ribose 5-phosphate => 5-Phospho-alpha-D-ribose 1-diphosphate. ATP + D-Ribose 5-phosphate <=> AMP + 5-Phospho-alpha-D-ribose 1-diphosphate (R01049, EC 2.7.6.1). Catalysed by ribose-phosphate pyrophosphokinase: prs (NPX36_03360), NPX36_03540.
- Hypoxanthine => IMP. IMP + Diphosphate <=> Hypoxanthine + 5-Phospho-alpha-D-ribose 1-diphosphate (R01132, EC 2.4.2.8). Catalysed by hypoxanthine phosphoribosyltransferase: hpt (NPX36_07605).
- Deoxyadenosine => dAMP. ATP + Deoxyadenosine <=> ADP + dAMP (R02089, EC 2.7.1.76). Catalysed by deoxyadenosine/deoxycytidine kinase: NPX36_13370.
- dAMP <=> dADP. ATP + dAMP <=> ADP + dADP (R01547, EC 2.7.4.3). Catalysed by adenylate kinase: NPX36_07610.
- dAMP <=> Deoxyadenosine. dAMP + H2O <=> Deoxyadenosine + Orthophosphate (R02088, EC 3.1.3.5). Catalysed by 5'-nucleotidase: NPX36_13845; 5'/3'-nucleotidase: surE.
- Xanthine => Xanthosine 5'-phosphate. Xanthosine 5'-phosphate + Diphosphate <=> Xanthine + 5-Phospho-alpha-D-ribose 1-diphosphate (R02142, EC 2.4.2.8). Catalysed by hypoxanthine phosphoribosyltransferase: hpt.
- Xanthosine 5'-phosphate => Xanthosine. Xanthosine 5'-phosphate + H2O <=> Xanthosine + Orthophosphate (R02719, EC 3.1.3.5). Catalysed by 5'-nucleotidase: NPX36_13845; 5'/3'-nucleotidase: surE.
- Guanine => GMP. GMP + Diphosphate <=> Guanine + 5-Phospho-alpha-D-ribose 1-diphosphate (R01229, EC 2.4.2.8). Catalysed by hypoxanthine phosphoribosyltransferase: hpt.
- dGTP => dGMP. dGTP + H2O <=> dGMP + Diphosphate (R01855, EC 3.6.1.-). Catalysed by XTP/dITP diphosphohydrolase: NPX36_13650.
- dGMP <=> Deoxyguanosine. dGMP + H2O <=> Deoxyguanosine + Orthophosphate (R01968, EC 3.1.3.5). Catalysed by 5'-nucleotidase: NPX36_13845; 5'/3'-nucleotidase: surE.
- dGMP <=> dGDP. ATP + dGMP <=> ADP + dGDP (R02090, EC 2.7.4.8). Catalysed by guanylate kinase: gmk.
- N6-Succino-2-amino-2'-deoxyadenylate => dZMP. N6-Succino-2-amino-2'-deoxyadenylate <=> dZMP + Fumarate (R12851, EC 4.3.2.2). Catalysed by adenylosuccinate lyase: purB.
- dZMP => dZDP. dZMP + ATP <=> dZDP + ADP (R12852, EC 2.7.4.8). Catalysed by guanylate kinase: gmk.
- dZDP => dZTP. dZDP + ATP <=> dZTP + ADP (R12853, EC 2.7.4.6). Catalysed by nucleoside-diphosphate kinase: NPX36_08570.
- dGTP => Deoxyguanosine. dGTP + H2O <=> Deoxyguanosine + Triphosphate (R01856, EC 3.1.5.1). Catalysed by dGTPase: dgt (NPX36_09400).
- GTP => Guanosine 3'-diphosphate 5'-triphosphate. ATP + GTP <=> AMP + Guanosine 3'-diphosphate 5'-triphosphate (R00429, EC 2.7.6.5). Catalysed by GTP diphosphokinase / guanosine-3',5'-bis(diphosphate) 3'-diphosphatase: NPX36_12470.
- Guanosine 3'-diphosphate 5'-triphosphate <=> Guanosine 3',5'-bis(diphosphate). Guanosine 3'-diphosphate 5'-triphosphate + H2O <=> Guanosine 3',5'-bis(diphosphate) + Orthophosphate (R03409, EC 3.6.1.11, 3.6.1.40). Catalysed by exopolyphosphatase / guanosine-5'-triphosphate,3'-diphosphate pyrophosphatase: NPX36_12630.
- Guanosine 3',5'-bis(diphosphate) <=> GDP. Guanosine 3',5'-bis(diphosphate) + H2O <=> GDP + Diphosphate (R00336, EC 3.1.7.2). Catalysed by GTP diphosphokinase / guanosine-3',5'-bis(diphosphate) 3'-diphosphatase: NPX36_12470.
- IDP <=> ITP. ATP + IDP <=> ADP + ITP (R00722, EC 2.7.4.6). Catalysed by nucleoside-diphosphate kinase: NPX36_08570.
- ITP => IMP. ITP + H2O <=> IMP + Diphosphate (R00720, EC 3.6.1.66). Catalysed by XTP/dITP diphosphohydrolase: NPX36_13650.
- alpha-D-Ribose 1-phosphate <=> D-Ribose 5-phosphate (R01057, EC 5.4.2.2). Catalysed by phosphoglucomutase: NPX36_10235.
- XTP => Xanthosine 5'-phosphate. XTP + H2O <=> Xanthosine 5'-phosphate + Diphosphate (R02720, EC 3.6.1.66). Catalysed by XTP/dITP diphosphohydrolase: NPX36_13650.
- dIDP <=> dITP. ATP + dIDP <=> ADP + dITP (R03530, EC 2.7.4.6). Catalysed by nucleoside-diphosphate kinase: NPX36_08570.
- dITP => 2'-Deoxyinosine 5'-phosphate. dITP + H2O <=> 2'-Deoxyinosine 5'-phosphate + Diphosphate (R03531, EC 3.6.1.66). Catalysed by XTP/dITP diphosphohydrolase: NPX36_13650.
- 3'-AMP => Adenosine. 3'-AMP + H2O <=> Adenosine + Orthophosphate (R01562, EC 3.1.3.6). Catalysed by 5'/3'-nucleotidase: surE.
- Guanosine 3'-phosphate => Guanosine. Guanosine 3'-phosphate + H2O <=> Guanosine + Orthophosphate (R02148, EC 3.1.3.6). Catalysed by 5'/3'-nucleotidase: surE.

Modules complete in this genome:
- De novo purine biosynthesis, PRPP + glutamine => IMP (M00048)
- Adenine ribonucleotide biosynthesis, IMP => ADP,ATP (M00049)
- Guanine ribonucleotide biosynthesis, IMP => GDP,GTP (M00050)
- Deoxyribonucleotide biosynthesis, ADP/GDP/CDP/UDP => dATP/dGTP/dCTP/dUTP (M00053)
- PRPP biosynthesis, ribose-5P => PRPP (M00005)
